Organism: Chryseobacterium phosphatilyticum. Proteins placed by automatic annotation (unreviewed entries).

Sub-pathway: CTP from cytidine
Step 1 of 3: uridine/cytidine kinase (EC 2.7.1.48). Genes: C1631_003575 (A0A316XHQ9)
  cytidine + ATP = CMP + ADP + H(+) [RHEA:24674]
  uridine + ATP = UMP + ADP + H(+) [RHEA:16825]

Pathway: CTP biosynthesis via salvage pathway (pyrimidine metabolism) in Chryseobacterium phosphatilyticum.
